# Histidine metabolism - Pelodiscus sinensis (Chinese soft-shelled turtle)
KEGG pathway pss00340
Organism: Pelodiscus sinensis (Chinese soft-shelled turtle) (Eukaryotes > Animals > Reptiles > Testudines)
Derived from the reference map by orthology, which does not show that the pathway is active here.
Class: Metabolism > Amino acid metabolism

Histidine degradation, histidine => N-formiminoglutamate => glutamate (module M00045, complete in this genome):
Step 1: L-Histidine => Urocanate. L-Histidine <=> Urocanate + Ammonia (R01168, EC 4.3.1.3). Catalysed by histidine ammonia-lyase: HAL (102454208).
Step 2: Urocanate => 4-Imidazolone-5-propanoate. 4-Imidazolone-5-propanoate <=> Urocanate + H2O (R02914, EC 4.2.1.49). Catalysed by urocanate hydratase: UROC1 (102461183).
Step 3: 4-Imidazolone-5-propanoate => N-Formimino-L-glutamate. 4-Imidazolone-5-propanoate + H2O <=> N-Formimino-L-glutamate (R02288, EC 3.5.2.7). Catalysed by imidazolonepropionase: AMDHD1 (102454612).
Step 4: N-Formimino-L-glutamate => N-Formyl-L-glutamate. Reaction R02286. No gene is listed for this step.
Step 5: N-Formyl-L-glutamate => L-Glutamate. Reaction R00525. No gene is listed for this step.
- Alternative to steps 4-5: N-Formimino-L-glutamate <=> L-Glutamate. 5-Formiminotetrahydrofolate + L-Glutamate <=> Tetrahydrofolate + N-Formimino-L-glutamate (R02287, EC 2.1.2.5). Catalysed by glutamate formiminotransferase / formiminotetrahydrofolate cyclodeaminase: FTCD (102463032).

Further reactions:
- N(pi)-Methyl-L-histidine => beta-Alanyl-N(pi)-methyl-L-histidine. ATP + N(pi)-Methyl-L-histidine + beta-Alanine <=> ADP + Orthophosphate + beta-Alanyl-N(pi)-methyl-L-histidine (R03286, EC 6.3.2.11). Catalysed by carnosine synthase: CARNS1 (102451775).
- beta-Alanyl-N(pi)-methyl-L-histidine => N(pi)-Methyl-L-histidine. beta-Alanyl-N(pi)-methyl-L-histidine + H2O <=> beta-Alanine + N(pi)-Methyl-L-histidine (R03288, EC 3.4.13.20). Catalysed by beta-Ala-His dipeptidase: 102445657.
- Imidazole-4-acetaldehyde => Imidazole-4-acetate. Imidazole-4-acetaldehyde + NAD+ + H2O <=> Imidazole-4-acetate + NADH + H+ (R04065, EC 1.2.1.3). Catalysed by aldehyde dehydrogenase (NAD+): ALDH2 (102444584), ALDH3A2 (102458262); aldehyde dehydrogenase family 9 member A1: ALDH9A1 (102457679); aldehyde dehydrogenase family 7 member A1: ALDH7A1 (102458471).
- N-Formyl-L-aspartate => L-Aspartate. N-Formyl-L-aspartate + H2O <=> Formate + L-Aspartate (R00526, EC 3.5.1.15). Catalysed by aspartoacylase: ASPA (102445294).
- L-Histidine => Carnosine. ATP + L-Histidine + beta-Alanine <=> ADP + Orthophosphate + Carnosine (R01164, EC 6.3.2.11). Catalysed by carnosine synthase: CARNS1.
- Carnosine => L-Histidine. Carnosine + H2O <=> beta-Alanine + L-Histidine (R01166, EC 3.4.13.18, 3.4.13.20). Catalysed by beta-Ala-His dipeptidase: 102445657; cytosolic nonspecific dipeptidase: CNDP2 (102446043).
- L-Histidine => Histamine. L-Histidine <=> Histamine + CO2 (R01167, EC 4.1.1.22). Catalysed by histidine decarboxylase: HDC (102445403).
- Histamine => N-Methylhistamine. S-Adenosyl-L-methionine + Histamine <=> S-Adenosyl-L-homocysteine + N-Methylhistamine (R02155, EC 2.1.1.8). Catalysed by histamine N-methyltransferase: HNMT (102449429).
- N-Methylhistamine => Methylimidazole acetaldehyde. N-Methylhistamine + H2O + Oxygen <=> Methylimidazole acetaldehyde + Ammonia + Hydrogen peroxide (R04674, EC 1.4.3.4). Catalysed by monoamine oxidase: MAOA (102448543), 102458176.
- Carnosine => beta-Alanyl-N(pi)-methyl-L-histidine. S-Adenosyl-L-methionine + Carnosine <=> S-Adenosyl-L-homocysteine + beta-Alanyl-N(pi)-methyl-L-histidine (R02144, EC 2.1.1.22). Catalysed by carnosine N-methyltransferase: NMRK1 (102450230), CARNMT1 (142818164).

Modules complete in this genome:
- Histidine degradation, histidine => N-formiminoglutamate => glutamate (M00045)
